Organism: Tripterygium wilfordii
Source: MapMan bin assignment (PLAZA 5.0)

Genes assigned to this bin (2):
- TWI09G0405
- TWI73G0862

MapMan bin: Photosynthesis > photophosphorylation > photosystem I > PS-I complex > component PsaK
Identifier: 1.1.4.2.11
Parent bin: Photosynthesis > photophosphorylation > photosystem I > PS-I complex
